Organism: Methylacidiphilum caldifontis. Proteins placed by automatic annotation (unreviewed entries).

Sub-pathway: L-leucine from 3-methyl-2-oxobutanoate
Step 1 of 4: 2-isopropylmalate synthase (EC 2.3.3.13). Genes: leuA (A7Q10_04680, A0A4Y8PGC7)
  3-methyl-2-oxobutanoate + acetyl-CoA + H2O = (2S)-2-isopropylmalate + CoA + H(+) [RHEA:21524]
Step 3 of 4: 3-isopropylmalate dehydrogenase (EC 1.1.1.85). Genes: leuB (A7Q10_01875, A0A4Y8P8H0)
  (2R,3S)-3-isopropylmalate + NAD(+) = 4-methyl-2-oxopentanoate + CO2 + NADH [RHEA:32271]
Step 4 of 4: branched-chain-amino-acid transaminase (EC 2.6.1.42). Genes: ilvE (A7Q10_00830, A0A4Y8PBH0)
  L-leucine + 2-oxoglutarate = 4-methyl-2-oxopentanoate + L-glutamate [RHEA:18321]
  L-valine + 2-oxoglutarate = 3-methyl-2-oxobutanoate + L-glutamate [RHEA:24813]
  L-isoleucine + 2-oxoglutarate = (S)-3-methyl-2-oxopentanoate + L-glutamate [RHEA:24801]

Pathway: L-leucine biosynthesis (amino-acid biosynthesis) in Methylacidiphilum caldifontis.
